# Quorum sensing - Trueperella pecoris
KEGG pathway tpec02024
Organism: Trueperella pecoris (Prokaryotes > Bacteria > Actinomycetota > Trueperella)
Genes are placed on KEGG's reference pathway by orthology. The organism may not use every step.
Class: Cellular Processes > Cellular community - prokaryotes

Interactions and regulation (reference wiring, genes placed by orthology):
  Key: -> activation, -| inhibition, => induced expression, =| repressed expression, --- binding, -+- dissociation, ..> indirect effect, -/- lost interaction, ... state change.
  HLG82_09680 [luxS] is linked to R-THMF (relation type not given)

Genes:
  HLG82_09680: S-ribosylhomocysteine lyase [K07173; EC 4.4.1.21]
  HLG82_01790: glycosyltransferase family 2 protein [K12990; EC 2.4.1.-]
  HLG82_05365: 3-deoxy-7-phosphoheptulonate synthase class II [K01626; EC 2.5.1.54]
  HLG82_03305: long-chain fatty acid--CoA ligase [K01897; EC 6.2.1.3]
  HLG82_05915: AMP-binding protein [K01897; EC 6.2.1.3]
  HLG82_06445: long-chain fatty acid--CoA ligase [K01897; EC 6.2.1.3]
  HLG82_00050: Crp/Fnr family transcriptional regulator [K10914]
  HLG82_09340: peptide ABC transporter substrate-binding protein [K02035]
  HLG82_07350: ABC transporter permease [K02033]
  HLG82_09345: ABC transporter permease [K02033]
  HLG82_07345: dipeptide/oligopeptide/nickel ABC transporter permease/ATP-binding protein [K02031]
  HLG82_09350: ABC transporter permease [K02034]
  HLG82_09355: ABC transporter ATP-binding protein [K02031]
  HLG82_07340: ABC transporter ATP-binding protein [K02032]
  yidC (HLG82_09855): membrane protein insertase YidC [K03217]
  HLG82_06850: S8 family peptidase [K14645; EC 3.4.21.-]
  secE (HLG82_02080): preprotein translocase subunit SecE [K03073]
  secG (HLG82_04730): preprotein translocase subunit SecG [K03075]
  secY (HLG82_02270): preprotein translocase subunit SecY [K03076]
  yajC (HLG82_05105): preprotein translocase subunit YajC [K03210]
  secA (HLG82_07440): preprotein translocase subunit SecA [K03070; EC 7.4.2.8]
  ftsY (HLG82_06375): signal recognition particle-docking protein FtsY [K03110]
  ffh (HLG82_06370): signal recognition particle protein [K03106; EC 3.6.5.4]
